MapMan bin: Photosynthesis > photophosphorylation > photosystem I > PS-I complex > apoprotein PsaA
Species: Cyanidioschyzon merolae
Database: MapMan bin assignment (Mercator4 X4, Ensembl Plants 39)
Identifier: 1.1.4.2.1
Parent bin: Photosynthesis > photophosphorylation > photosystem I > PS-I complex

Genes assigned to this bin (1):
- psaA (PSI P700 apoprotein A1)
